A KEGG organism pathway
Organism: Bradyrhizobium sp. BTAi1 (Prokaryotes > Bacteria > Alphaproteobacteria > Bradyrhizobium)
Derived from the reference map by orthology, which does not show that the pathway is active here.

Genes:
* BBta_5628: putative Alginate O-acetyltransferase [K19294]
* BBta_5231: serine O-acetyltransferase [K00640; EC 2.3.1.30]
* cysE (BBta_5874): serine O-acetyltransferase [K00640; EC 2.3.1.30]
* BBta_1006: serine O-acetyltransferase [K00640; EC 2.3.1.30]
* BBta_1008: serine O-acetyltransferase [K00640; EC 2.3.1.30]
* BBta_2405: Putative serine acetyltransferase [K00640; EC 2.3.1.30]
* srpH (BBta_3294): serine O-acetyltransferase [K00640; EC 2.3.1.30]
* BBta_1068: putative glycosyl transferase [K13656; EC 2.7.8.31]
* BBta_1032: putative glycosyltransferase [K16566]
* BBta_1051: putative Acyltransferase, putative membrane protein [K16568]
* BBta_0996: putative membrane protein of unknown function with acyltransferase 3 domain [K16568]
* BBta_1080: putative Acyltransferase, putative membrane protein [K16568]

This pathway is Exopolysaccharide biosynthesis - Bradyrhizobium sp. BTAi1.
KEGG pathway bbt00543
Class: Metabolism > Glycan biosynthesis and metabolism
